3',5'-cyclic AMP degradation in Struthio camelus australis

Class: Purine metabolism. Proteins placed by automatic annotation (unreviewed entries).

Sub-pathway: AMP from 3',5'-cyclic AMP
Step 1 of 1: 3',5'-cyclic-AMP phosphodiesterase (EC 3.1.4.53). Genes: N308_08007 (A0A093H4R3), N308_07285 (A0A093JYL5)
  3',5'-cyclic AMP + H2O = AMP + H(+) [RHEA:25277]

Not placed at a step:
Other members. Genes: N308_02706 (A0A093K241)
